16bestgem Ectocarpus crouaniorum 2c MALE: L-lysine biosynthesis I
Organism: Ectocarpus crouaniorum
7 reactions and 18 genes.

- L-aspartate 4-semialdehyde + phosphate + NADP+ ⇌ L-aspartyl-4-phosphate + NADPH + H+ in the cytosol. L-Aspartate-4-semialdehyde:NADP+ oxidoreductase (phosphorylating), encoded by E_crouaniorum_2c_M_contig60_15784_1.
- L-aspartate + ATP → L-aspartyl-4-phosphate + ADP in the cytosol. ATP:L-aspartate 4-phosphotransferase, encoded by (E_crouaniorum_2c_M_contig18_4156_1 and E_crouaniorum_2c_M_contig5_14141_1) or (E_crouaniorum_2c_M_contig5_13772_1) or (E_crouaniorum_2c_M_contig8_16875_1) or (E_crouaniorum_2c_M_contig1_35_1) or (E_crouaniorum_2c_M_contig201_6044_1) or (E_crouaniorum_2c_M_contig1_34_1 and E_crouaniorum_2c_M_contig1_35_1).
- L,L-diaminopimelate ⇌ meso-diaminopimelate in the cytosol. LL-2,6-Diaminoheptanedioate 2-epimerase, encoded by E_crouaniorum_2c_M_contig67_16085_1.
- meso-diaminopimelate + H+ → L-lysine + CO2 in the cytosol. meso-2,6-Diaminoheptanedioate carboxy-lyase, encoded by (E_crouaniorum_2c_M_contig45_13012_1) or (E_crouaniorum_2c_M_contig42_12736_1).
- pyruvate + L-aspartate 4-semialdehyde → (2S,4S)-4-hydroxy-2,3,4,5-tetrahydrodipicolinate + H2O + H+ in the cytosol. L-Aspartate-4-semialdehyde hydro-lyase (adding pyruvate and, encoded by (E_crouaniorum_2c_M_contig6_15602_1) or (E_crouaniorum_2c_M_contig28_8332_1) or (E_crouaniorum_2c_M_contig48_13505_1).
- (2S,4S)-4-hydroxy-2,3,4,5-tetrahydrodipicolinate + NAD(P)H + H+ → (S)-2,3,4,5-tetrahydrodipicolinate + NAD(P)+ + H2O in the cytosol. RXN-14014, encoded by E_crouaniorum_2c_M_contig20_5802_1.
- L-glutamate + N-succinyl-2-amino-6-ketopimelate → 2-oxoglutarate + N-succinyl-L,L-2,6-diaminopimelate in the cytosol. N-Succinyl-L-2,6-diaminoheptanedioate:2-ocoglytarate, encoded by (E_crouaniorum_2c_M_contig60_15785_1) or (E_crouaniorum_2c_M_contig9_17655_1) or (E_crouaniorum_2c_M_contig19_4653_1).

Genes: E_crouaniorum_2c_M_contig60_15784_1, E_crouaniorum_2c_M_contig18_4156_1, E_crouaniorum_2c_M_contig5_14141_1, E_crouaniorum_2c_M_contig5_13772_1, E_crouaniorum_2c_M_contig8_16875_1, E_crouaniorum_2c_M_contig1_35_1, E_crouaniorum_2c_M_contig201_6044_1, E_crouaniorum_2c_M_contig1_34_1, E_crouaniorum_2c_M_contig45_13012_1, E_crouaniorum_2c_M_contig42_12736_1, E_crouaniorum_2c_M_contig67_16085_1, E_crouaniorum_2c_M_contig6_15602_1, E_crouaniorum_2c_M_contig28_8332_1, E_crouaniorum_2c_M_contig48_13505_1, E_crouaniorum_2c_M_contig20_5802_1, E_crouaniorum_2c_M_contig60_15785_1, E_crouaniorum_2c_M_contig9_17655_1, E_crouaniorum_2c_M_contig19_4653_1